Organism: Corallococcus coralloides DSM 2259, genome GCF_000255295.1 (Myxococcota); 10 of 37 orthologous groups of one pathway present.

- MltE, Lytic murein transglycosylase or regulatory protein (may contain LysM/invasin domain), includes type III secretion system proteins IagB/IpgF/YsaH (COG0741): COCOR_RS08755 (WP_014394602.1, 315 aa), COCOR_RS16025 (WP_014396024.1, 807 aa), COCOR_RS16125 (WP_014396044.1, 245 aa), COCOR_RS19545 (WP_014396718.1, 711 aa), COCOR_RS23660 (WP_014397541.1, 816 aa), COCOR_RS24130 (WP_014397633.1, 229 aa), COCOR_RS24765 (WP_014397763.1, 253 aa), COCOR_RS30840 (WP_014398959.1, 654 aa), COCOR_RS34885 (WP_043322213.1, 279 aa)
- LcrH, Type III secretion system chaperone LcrH/SycD/CesD/SicA/SscA/SscB, contains TPR repeats (COG6021): COCOR_RS28070 (WP_014398413.1, 158 aa)
- SctJ, Type III secretion system inner ring protein YscJ/PrgK/MxiJ/HrcJ, SctJ family (COG4669): COCOR_RS28140 (WP_014398427.1, 272 aa), COCOR_RS30700 (WP_014398931.1, 271 aa)
- SctL, Flagellar biosynthesis/Type III secretion system stator protein FliH/YscL/OrgB/HrpE, SctL family (COG1317): COCOR_RS28130 (WP_014398425.1, 225 aa)
- SctN, Flagellar biosynthesis/Type III secretion system ATPase FliI/YscN/InvC/EscN, SctN family (COG1157): COCOR_RS28125 (WP_014398424.1, 437 aa)
- SctQ, Flagellar biosynthesis/Type III secretion system protein FliN/YscQ/SpaO/HrcQ, SctQ family (COG1886): COCOR_RS28110 (WP_014398421.1, 454 aa), COCOR_RS30690 (WP_237726416.1, 372 aa)
- SctR, Type III secretion system protein YscR/SpaP/EscR/HrcR, SctR family (COG4790): COCOR_RS28100 (WP_014398419.1, 274 aa), COCOR_RS30680 (WP_014398927.1, 241 aa)
- SctT, Type III secretion system protein YscT/SpaR/EscT/HrcT, SctT family (COG4791): COCOR_RS30670 (WP_237726415.1, 259 aa)
- SctV, Type III secretion system gate protein YscV/InvA/EscV/HrcV, SctV family (COG4789): COCOR_RS28035 (WP_014398408.1, 708 aa), COCOR_RS30660 (WP_043324048.1, 691 aa)
- YopM, Type III secretion system effector YopM, contains leucine-rich repeats (COG4886): COCOR_RS04630 (WP_014393775.1, 682 aa), COCOR_RS16400 (WP_014396100.1, 614 aa), COCOR_RS34480 (WP_014399690.1, 435 aa), COCOR_RS40690 (WP_014395011.1, 541 aa)
Not found in this genome: FlgN (COG3418), LcrQ (COG6030), SctA (COG6009), SctB (COG6010), SctD (COG6011), SctE (COG5613), SctF (COG6012), SctG (COG3126), SctI (COG6013), SctK (COG6014), SctO (COG6015), SctP (COG6016), SctS (COG4794), SctU (COG4792), SctW (COG6017), SycN (COG6023), TyeA (COG6024), YlqH (COG2257), YopE (COG6025), YopH (COG5599), YopP (COG6026), YopR (COG6028), YopT (COG6029), YscB (COG6020), YscE (COG6019), YscG (COG6018), YscX (COG6022)

Pathway or system: Type III secretion system.
